Organism: Aggregatibacter actinomycetemcomitans 4S, genome GCF_023518055.1 (Gammaproteobacteria); 12 of 15 orthologous groups of one pathway present.

- AccA, Acetyl-CoA carboxylase alpha subunit (COG0825; EC 6.4.1.2): LIN98_RS07190 (WP_005545962.1, 317 aa)
- AccB, Biotin carboxyl carrier protein (COG0511): LIN98_RS00565 (WP_005547578.1, 155 aa), LIN98_RS06225 (WP_005567376.1, 598 aa)
- AccC, Biotin carboxylase (COG0439; EC 6.3.4.14): LIN98_RS00560 (WP_005567947.1, 448 aa)
- AccD, Acetyl-CoA carboxylase beta subunit (COG0777; EC 6.4.1.2): LIN98_RS06650 (WP_005588913.1, 298 aa)
- FabD, Malonyl CoA-acyl carrier protein transacylase (COG0331; EC 2.3.1.39): LIN98_RS00845 (WP_005567754.1, 312 aa)
- FabH, 3-oxoacyl-[acyl-carrier-protein] synthase III (COG0332; EC 2.3.1.41;EC 2.3.1.180): LIN98_RS00850 (WP_005567752.1, 316 aa)
- FabG, 3-oxoacyl-[acyl-carrier-protein] reductase (COG1028; EC 1.1.1.100): LIN98_RS00840 (WP_005569002.1, 242 aa), LIN98_RS03340 (WP_005545124.1, 242 aa), LIN98_RS05505 (WP_005568408.1, 281 aa)
- FabA, 3-hydroxymyristoyl/3-hydroxydecanoyl-[acyl carrier protein] dehydratase (COG0764; EC 4.2.1.59): LIN98_RS02015 (WP_041915463.1, 150 aa), LIN98_RS03395 (WP_005568659.1, 555 aa), LIN98_RS05945 (WP_005548745.1, 176 aa)
- FabI, Enoyl-[acyl-carrier-protein] reductase (COG0623; EC 1.3.1.9): LIN98_RS07730 (WP_005545817.1, 262 aa)
- FabB, 3-oxoacyl-[acyl-carrier-protein] synthase (COG0304; EC 2.3.1.41): LIN98_RS03335 (WP_249856160.1, 414 aa), LIN98_RS03350 (WP_005568642.1, 407 aa), LIN98_RS04835 (WP_005551205.1, 406 aa)
- PaaJ, Acetyl-CoA acetyltransferase (COG0183; EC 2.3.1.9): LIN98_RS01210 (WP_005568693.1, 393 aa)
- AcpP, Acyl carrier protein (COG0236): LIN98_RS03400 (WP_005545149.1, 83 aa), LIN98_RS03405 (WP_005568660.1, 87 aa)
Not found in this genome: FadB (COG1250), CaiD (COG1024), CaiA (COG1960)

Pathway or system: Fatty acids biosynthesis.
